L-lysine biosynthesis via DAP pathway in Planotetraspora mira

Class: Amino-acid biosynthesis. Proteins placed by automatic annotation (unreviewed entries).

Sub-pathway: (S)-tetrahydrodipicolinate from L-aspartate
Step 1 of 4: aspartate kinase (EC 2.7.2.4). Genes: Pmi06nite_22200 (A0A8J3TKL2)
  L-aspartate + ATP = 4-phospho-L-aspartate + ADP [RHEA:23776]
Step 2 of 4: aspartate-semialdehyde dehydrogenase (EC 1.2.1.11). Genes: asd (Pmi06nite_22210, A0A8J3TMF4)
  L-aspartate 4-semialdehyde + phosphate + NADP(+) = 4-phospho-L-aspartate + NADPH + H(+) [RHEA:24284]
Step 3 of 4: 4-hydroxy-tetrahydrodipicolinate synthase (EC 4.3.3.7). Genes: dapA_1 (Pmi06nite_34950, A0A8J3TN31), dapA2 (Pmi06nite_67130, A0A8J3TWD7)
  L-aspartate 4-semialdehyde + pyruvate = (2S,4S)-4-hydroxy-2,3,4,5-tetrahydrodipicolinate + H2O + H(+) [RHEA:34171]

Sub-pathway: LL-2,6-diaminopimelate from (S)-tetrahydrodipicolinate (succinylase route)
Step 1 of 3: 2,3,4,5-tetrahydropyridine-2,6-dicarboxylate N-succinyltransferase (EC 2.3.1.117). Genes: dapD (Pmi06nite_24090, A0A8J3TNA9)
  (S)-2,3,4,5-tetrahydrodipicolinate + succinyl-CoA + H2O = (S)-2-succinylamino-6-oxoheptanedioate + CoA [RHEA:17325]
Step 3 of 3: succinyl-diaminopimelate desuccinylase (EC 3.5.1.18). Genes: Pmi06nite_50030 (A0A8J3TSY1)
  N-succinyl-(2S,6S)-2,6-diaminopimelate + H2O = (2S,6S)-2,6-diaminopimelate + succinate [RHEA:22608]

Sub-pathway: DL-2,6-diaminopimelate from LL-2,6-diaminopimelate
Step 1 of 1: diaminopimelate epimerase (EC 5.1.1.7). Genes: dapF (Pmi06nite_06200, A0A8J3TIS3)
  (2S,6S)-2,6-diaminopimelate = meso-2,6-diaminopimelate [RHEA:15393]

Sub-pathway: L-lysine from DL-2,6-diaminopimelate
Step 1 of 1: diaminopimelate decarboxylase (EC 4.1.1.20). Genes: lysA_2 (Pmi06nite_44630, A0A8J3TRX6), lysA_3 (Pmi06nite_47260, A0A8J3TSD6)
  meso-2,6-diaminopimelate + H(+) = L-lysine + CO2 [RHEA:15101]
